# Galactose metabolism - Takifugu rubripes (torafugu)
KEGG pathway tru00052
Organism: Takifugu rubripes (torafugu) (Eukaryotes > Animals > Fishes > other Teleostei)
Genes are placed on KEGG's reference pathway by orthology. The organism may not use every step.
Class: Metabolism > Carbohydrate metabolism

Galactose degradation, Leloir pathway, galactose => alpha-D-glucose-1P (module M00632, complete in this genome):
Step 1: D-Galactose <=> alpha-D-Galactose (R10619, EC 5.1.3.3). Catalysed by aldose 1-epimerase: 101079640, 105419399.
Step 2: alpha-D-Galactose => alpha-D-Galactose 1-phosphate. ATP + alpha-D-Galactose <=> ADP + alpha-D-Galactose 1-phosphate (R01092, EC 2.7.1.6). Catalysed by galactokinase: galk1 (101062137).
Step 3: alpha-D-Galactose 1-phosphate + UDP-glucose <=> UDP-alpha-D-galactose + D-Glucose 1-phosphate. UDP-glucose + alpha-D-Galactose 1-phosphate <=> D-Glucose 1-phosphate + UDP-alpha-D-galactose (R00955, EC 2.7.7.12). Catalysed by UDPglucose--hexose-1-phosphate uridylyltransferase: galt (101064062).
Step 4: UDP-alpha-D-galactose <=> UDP-glucose. UDP-glucose <=> UDP-alpha-D-galactose (R00291, EC 5.1.3.2). Catalysed by UDP-glucose 4-epimerase: gale (101076400).

Further reactions:
D-Galactose <=> Galactitol. D-Galactose + NADH + H+ <=> Galactitol + NAD+ (R01093, EC 1.1.1.21). Catalysed by aldehyde reductase: 101070998.
D-Tagatose 6-phosphate <=> D-Tagatose 1,6-bisphosphate. D-Tagatose 6-phosphate + ATP <=> D-Tagatose 1,6-bisphosphate + ADP (R03236, EC 2.7.1.11). Catalysed by 6-phosphofructokinase 1: pfkma (101068520), pfkla (101063190), pfkpa (101078470), pfkmb (101078111), 101064725.
D-Tagatose 6-phosphate <=> D-Tagatose 1,6-bisphosphate. CTP + D-Tagatose 6-phosphate <=> CDP + D-Tagatose 1,6-bisphosphate (R03237, EC 2.7.1.11). Catalysed by 6-phosphofructokinase 1: pfkma, pfkla, pfkpa, pfkmb, 101064725.
D-Tagatose 6-phosphate <=> D-Tagatose 1,6-bisphosphate. UTP + D-Tagatose 6-phosphate <=> UDP + D-Tagatose 1,6-bisphosphate (R03238, EC 2.7.1.11). Catalysed by 6-phosphofructokinase 1: pfkma, pfkla, pfkpa, pfkmb, 101064725.
D-Tagatose 6-phosphate <=> D-Tagatose 1,6-bisphosphate. ITP + D-Tagatose 6-phosphate <=> IDP + D-Tagatose 1,6-bisphosphate (R03239, EC 2.7.1.11). Catalysed by 6-phosphofructokinase 1: pfkma, pfkla, pfkpa, pfkmb, 101064725.
D-Galactose <=> Galactitol. D-Galactose + NADPH + H+ <=> Galactitol + NADP+ (R01095, EC 1.1.1.21). Catalysed by aldehyde reductase: 101070998.
UDP-alpha-D-galactose => Lactose. UDP-alpha-D-galactose + D-Glucose <=> UDP + Lactose (R00503, EC 2.4.1.22). Catalysed by beta-1,4-galactosyltransferase 1: 101077184, 101065400, 101066088, 101061762, 101063106, 115248431, 101061991; beta-1,4-galactosyltransferase 2: b4galt2 (101072068).
Lactose => alpha-D-Glucose + D-Galactose. Lactose + H2O <=> alpha-D-Glucose + D-Galactose (R01678, EC 3.2.1.108, 3.2.1.23). Catalysed by lactase-phlorizin hydrolase: 101076621, 115246505; beta-galactosidase: glb1 (101062290).
alpha-D-Glucose <=> alpha-D-Glucose 6-phosphate. ATP + alpha-D-Glucose <=> ADP + alpha-D-Glucose 6-phosphate (R01786, EC 2.7.1.1, 2.7.1.2). Catalysed by hexokinase: 101074095, 101067477, hk1 (101067705), 101079462, hk2 (101071533); glucokinase: gck (101063910).
alpha-D-Glucose 6-phosphate <=> alpha-D-Glucose. alpha-D-Glucose 6-phosphate + H2O <=> alpha-D-Glucose + Orthophosphate (R01788, EC 3.1.3.9). Catalysed by glucose-6-phosphatase: g6pc3 (101061994), g6pc1a.2 (101072977), g6pc1a.1 (101072756).
alpha-D-Galactosyl-(1->3)-1D-myo-inositol <=> D-Galactose + myo-Inositol. alpha-D-Galactosyl-(1->3)-1D-myo-inositol + H2O <=> myo-Inositol + D-Galactose (R01194, EC 3.2.1.22). Catalysed by alpha-galactosidase: gla (101073305).
Raffinose => Sucrose. Raffinose + H2O <=> D-Galactose + Sucrose (R01103, EC 3.2.1.22). Catalysed by alpha-galactosidase: gla.
Sucrose => D-Glucose + D-Fructose. Sucrose + H2O <=> D-Fructose + D-Glucose (R00801, EC 3.2.1.20). Catalysed by maltase-glucoamylase: si (101063256); lysosomal alpha-glucosidase: gaa (101074630), gaa2 (101076752), 105419329; neutral alpha-glucosidase C: ganc (101061387).
Melibiose => D-Galactose + D-Glucose. Melibiose + H2O <=> D-Galactose + D-Glucose (R01101, EC 3.2.1.22). Catalysed by alpha-galactosidase: gla.
Stachyose => D-Galactose + Raffinose. Stachyose + H2O <=> Raffinose + D-Galactose (R03634, EC 3.2.1.22). Catalysed by alpha-galactosidase: gla.
D-Gal alpha 1->6D-Gal alpha 1->6D-Glucose => Melibiose + D-Galactose. D-Gal alpha 1->6D-Gal alpha 1->6D-Glucose + H2O <=> D-Galactose + Melibiose (R05549, EC 3.2.1.22). Catalysed by alpha-galactosidase: gla.
D-Glucose 1-phosphate <=> UDP-glucose. UTP + D-Glucose 1-phosphate <=> Diphosphate + UDP-glucose (R00289, EC 2.7.7.9). Catalysed by UTP--glucose-1-phosphate uridylyltransferase: ugp2b (101061937), ugp2a (101073539).
D-Glucose 1-phosphate <=> alpha-D-Glucose 6-phosphate (R00959, EC 5.4.2.2). Catalysed by phosphoglucomutase: pgm1 (101065243), 101076683; phosphoglucomutase / phosphopentomutase: pgm2 (101072662).
3-beta-D-Galactosyl-sn-glycerol <=> Glycerol + D-Galactose. 3-beta-D-Galactosyl-sn-glycerol + H2O <=> D-Galactose + Glycerol (R01104, EC 3.2.1.22). Catalysed by alpha-galactosidase: gla.
Epimelibiose <=> D-Mannose + D-Galactose. Epimelibiose + H2O <=> D-Mannose + D-Galactose (R01329, EC 3.2.1.22). Catalysed by alpha-galactosidase: gla.
Melibiitol <=> D-Sorbitol + D-Galactose. Melibiitol + H2O <=> D-Sorbitol + D-Galactose (R02926, EC 3.2.1.22). Catalysed by alpha-galactosidase: gla.

Compounds on the reference map, across all species:
UDP-glucose; D-Glucose; UDP-alpha-D-galactose; D-Fructose 6-phosphate; Sucrose; D-Fructose; D-Glucose 1-phosphate; Glycerone phosphate; Glycerol; D-Glyceraldehyde 3-phosphate; D-Galactose; myo-Inositol; D-Mannose; Lactose; alpha-D-Glucose; alpha-D-Galactose 1-phosphate; Raffinose; D-Glyceraldehyde; alpha-D-Glucose 6-phosphate; D-Sorbitol; D-Tagatose; D-Galactonate; alpha-D-Galactose; D-Tagatose 6-phosphate; D-Galactose 6-phosphate; N-Acetyl-D-galactosamine; 2-Dehydro-3-deoxy-D-galactonate; alpha-D-Galactosyl-(1->3)-1D-myo-inositol; 2-Dehydro-3-deoxy-6-phospho-D-galactonate; Stachyose; Galactitol; D-Galactosamine; D-Galactono-1,5-lactone; D-Galactono-1,4-lactone; UDP-alpha-D-galactofuranose; D-Tagatose 1,6-bisphosphate; Lactose 6'-phosphate; Melibiitol; Epimelibiose; 3-beta-D-Galactosyl-sn-glycerol; Melibiose; D-Gal alpha 1->6D-Gal alpha 1->6D-Glucose; Galactan; Galactitol 1-phosphate; N-Acetyl-D-galactosamine 6-phosphate; D-Galactosamine 6-phosphate

Modules complete in this genome:
Galactose degradation, Leloir pathway, galactose => alpha-D-glucose-1P (M00632)
UDP-Gal biosynthesis, Gal => UDP-Gal (M00554)

Related pathways:
Glycolysis / Gluconeogenesis; Pentose phosphate pathway; Pentose and glucuronate interconversions; Fructose and mannose metabolism; Amino sugar and nucleotide sugar metabolism
